Glutamine biosynthesis in Providencia stuartii MRSN 2154

Genome GCF_000259175.1 (Gammaproteobacteria); 6 of 6 orthologous groups present.

- GdhA, Glutamate dehydrogenase (COG0334; EC 1.4.1.2;EC 1.4.1.4): S70_RS09780 (WP_004916027.1, 443 aa)
  L-glutamate + NAD(+) + H2O = 2-oxoglutarate + NH4(+) + NADH + H(+); L-glutamate + NADP(+) + H2O = 2-oxoglutarate + NH4(+) + NADPH + H(+)
- GlnA, Glutamine synthetase (COG0174; EC 6.3.1.2): S70_RS08945 (WP_004923644.1, 469 aa)
  L-glutamate + NH4(+) + ATP = L-glutamine + ADP + phosphate + H(+)
- GltB1, Glutamate synthase domain 1 (COG0067; EC 1.4.1.13): S70_RS13885 (WP_014657581.1, 1487 aa)
  2 L-glutamate + NADP(+) = L-glutamine + 2-oxoglutarate + NADPH + H(+)
- GltB2, Glutamate synthase domain 2 (COG0069; EC 1.4.1.13): S70_RS13885 (WP_014657581.1, 1487 aa)
  2 L-glutamate + NADP(+) = L-glutamine + 2-oxoglutarate + NADPH + H(+)
- GltB3, Glutamate synthase domain 3 (COG0070; EC 1.4.1.13): S70_RS13885 (WP_014657581.1, 1487 aa)
  2 L-glutamate + NADP(+) = L-glutamine + 2-oxoglutarate + NADPH + H(+)
- GltD, NADPH-dependent glutamate synthase small chain (COG0493; EC 1.4.1.13): S70_RS13880 (WP_014657580.1, 471 aa), S70_RS14025 (WP_014657596.1, 673 aa)
  2 L-glutamate + NADP(+) = L-glutamine + 2-oxoglutarate + NADPH + H(+)
